A KEGG organism pathway
Organism: Moritella viscosa (Prokaryotes > Bacteria > other Gammaproteobacteria > Moritella)
Genes are placed on KEGG's reference pathway by orthology. The organism may not use every step.

Reactions
  L-Arginine <=> D-Arginine (R00567, EC 5.1.1.10). Catalysed by amino-acid racemase: MVIS_2520; amino-acid racemase: alr (MVIS_2349).
  L-Alanine <=> D-Alanine (R00401, EC 5.1.1.1). Catalysed by alanine racemase: alr (MVIS_4047).
  D-Alanine => D-Alanyl-D-alanine. ATP + 2 D-Alanine <=> ADP + Orthophosphate + D-Alanyl-D-alanine (R01150, EC 6.3.2.4). Catalysed by D-alanine-D-alanine ligase: mts1-A (MVIS_3021), ddlB (MVIS_4183).
  L-Glutamine <=> D-Glutamine (R00579, EC 5.1.1.10). Catalysed by amino-acid racemase: MVIS_2520; amino-acid racemase: alr.
  D-Glutamine => D-Glutamate. D-Glutamine + H2O <=> D-Glutamate + Ammonia (R01579, EC 3.5.1.2). Catalysed by glutaminase: glsA (MVIS_4103).
  D-Glutamate => UDP-N-acetylmuramoyl-L-alanyl-D-glutamate. ATP + UDP-N-acetylmuramoyl-L-alanine + D-Glutamate <=> ADP + Orthophosphate + UDP-N-acetylmuramoyl-L-alanyl-D-glutamate (R02783, EC 6.3.2.9). Catalysed by UDP-N-acetylmuramoylalanine--D-glutamate ligase: murD (MVIS_4187).
  L-Glutamate <=> D-Glutamate (R00260, EC 5.1.1.3). Catalysed by glutamate racemase: murI (MVIS_0282).
  L-Serine <=> D-Serine (R00589, EC 5.1.1.10). Catalysed by amino-acid racemase: MVIS_2520; amino-acid racemase: alr.
  D-Serine <=> Pyruvate. D-Serine <=> Pyruvate + Ammonia (R00221, EC 4.3.1.18). Catalysed by D-serine dehydratase: dsdA (MVIS_3608).
  L-Ornithine <=> D-Ornithine (R00672, EC 5.1.1.10). Catalysed by amino-acid racemase: MVIS_2520; amino-acid racemase: alr.
  D-Phenylalanine => Phenylpyruvate. D-Phenylalanine + H2O + Quinone <=> Phenylpyruvate + Ammonia + Hydroquinone (R01374, EC 1.4.5.1). Catalysed by D-amino-acid dehydrogenase: dadA (MVIS_0993).
  L-Cysteine <=> D-Cysteine (R00903, EC 5.1.1.10). Catalysed by amino-acid racemase: MVIS_2520; amino-acid racemase: alr.
  LL-2,6-Diaminoheptanedioate <=> meso-2,6-Diaminoheptanedioate (R02735, EC 5.1.1.7). Catalysed by diaminopimelate epimerase: dapF (MVIS_0055).
  meso-2,6-Diaminoheptanedioate => L-Lysine. meso-2,6-Diaminoheptanedioate <=> L-Lysine + CO2 (R00451, EC 4.1.1.20). Catalysed by diaminopimelate decarboxylase: lysA (MVIS_0054), lysA (MVIS_3141).
  L-Lysine <=> D-Lysine (R00460, EC 5.1.1.10). Catalysed by amino-acid racemase: MVIS_2520; amino-acid racemase: alr.

The pathway described above: D-Amino acid metabolism - Moritella viscosa
KEGG pathway mvs00470
Class: Metabolism > Metabolism of other amino acids
